L-phenylalanine degradation in Lampropedia aestuarii

Class: Amino-acid degradation. Proteins placed by automatic annotation (unreviewed entries).

Sub-pathway: acetoacetate and fumarate from L-phenylalanine
Step 1 of 6: phenylalanine 4-monooxygenase (EC 1.14.16.1). Genes: E8K88_15350 (A0A4S5BK86)
  (6R)-L-erythro-5,6,7,8-tetrahydrobiopterin + L-phenylalanine + O2 = (4aS,6R)-4a-hydroxy-L-erythro-5,6,7,8-tetrahydrobiopterin + L-tyrosine [RHEA:20273]
Step 4 of 6: homogentisate 1,2-dioxygenase (EC 1.13.11.5). Genes: hmgA (E8K88_03355, A0A4S5BX63)
  homogentisate + O2 = 4-maleylacetoacetate + H(+) [RHEA:15449]

Not placed at a step:
Other members. Genes: fahA (E8K88_03350, A0A4S5BS44)
